Pentose phosphate pathway in Nocardioides perillae

Class: Carbohydrate degradation. Proteins placed by automatic annotation (unreviewed entries).

Sub-pathway: D-glyceraldehyde 3-phosphate and beta-D-fructose 6-phosphate from D-ribose 5-phosphate and D-xylulose 5-phosphate (non-oxidative stage)
Step 2 of 3: transaldolase (EC 2.2.1.2). Genes: tal (BJ989_002091, A0A7Y9RW74)
  D-sedoheptulose 7-phosphate + D-glyceraldehyde 3-phosphate = D-erythrose 4-phosphate + beta-D-fructose 6-phosphate [RHEA:17053]

Sub-pathway: D-ribulose 5-phosphate from D-glucose 6-phosphate (oxidative stage)
Step 1 of 3: glucose-6-phosphate dehydrogenase (NADP(+)) (EC 1.1.1.49); glucose-6-phosphate dehydrogenase [NAD(P)(+)] (EC 1.1.1.363). Genes: zwf (BJ989_000382, A0A7Y9RSH7), zwf (BJ989_000405, A0A7Y9UL81)
  D-glucose 6-phosphate + NADP(+) = 6-phospho-D-glucono-1,5-lactone + NADPH + H(+) [RHEA:15841]
Step 2 of 3: 6-phosphogluconolactonase (EC 3.1.1.31). Genes: pgl (BJ989_002089, A0A7Y9UV79)
  6-phospho-D-glucono-1,5-lactone + H2O = 6-phospho-D-gluconate + H(+) [RHEA:12556]
